Organism: Caballeronia arvi. Proteins placed by automatic annotation (unreviewed entries).

Sub-pathway: glycine from L-threonine
Step 1 of 2: L-threonine 3-dehydrogenase (EC 1.1.1.103). Genes: tdh (AWB74_03134, A0A158IYE0), tdh (AWB74_05767, A0A158KI16)
  L-threonine + NAD(+) = (2S)-2-amino-3-oxobutanoate + NADH + H(+) [RHEA:13161]
Step 2 of 2: glycine C-acetyltransferase (EC 2.3.1.29). Genes: kbl (AWB74_03135, A0A158IZH8), kbl (AWB74_05768, A0A158KHX3)
  glycine + acetyl-CoA = (2S)-2-amino-3-oxobutanoate + CoA [RHEA:20736]

Pathway: L-threonine degradation via oxydo-reductase pathway (amino-acid degradation) in Caballeronia arvi.
